CTP biosynthesis via de novo pathway in Pontibacter indicus

Class: Pyrimidine metabolism. Proteins placed by automatic annotation (unreviewed entries).

Sub-pathway: UDP from UMP (UMPK route)
Step 1 of 1: UMP kinase (EC 2.7.4.22). Genes: pyrH (SAMN05444128_2454, A0A1R3XHU4)
  UMP + ATP = UDP + ADP [RHEA:24400]

Sub-pathway: CTP from UDP
Step 2 of 2: CTP synthase (glutamine hydrolyzing) (EC 6.3.4.2). Genes: pyrG (SAMN05444128_0391, A0A1R3WJI6)
  UTP + L-glutamine + ATP + H2O = CTP + L-glutamate + ADP + phosphate + 2 H(+) [RHEA:26426]
  UTP + NH4(+) + ATP = CTP + ADP + phosphate + 2 H(+) [RHEA:16597]
  L-glutamine + H2O = L-glutamate + NH4(+) [RHEA:15889]
